16S rRNA modification in Candidatus Roseilinea

Genome GCA_025998955.1 (Chloroflexota); 8 of 16 orthologous groups present.

- RsmA, 16S rRNA A1518 and A1519 N6-dimethyltransferase RsmA/KsgA/DIM1 (COG0030; EC 2.1.1.182): KatS3mg053_2609 (BCX04671.1, 282 aa)
- RsmD, 16S rRNA G966 N2-methylase RsmD (COG0742; EC 2.1.1.171): KatS3mg053_4032 (BCX06094.1, 182 aa)
- RsmG, 16S rRNA G527 N7-methylase RsmG (COG0357; EC 2.1.1.170): KatS3mg053_3137 (BCX05199.1, 243 aa)
- RmsH, 16S rRNA C1402 N4-methylase RsmH (COG0275; EC 2.1.1.199): KatS3mg053_3113 (BCX05175.1, 315 aa)
- RsmI, 16S rRNA C1402 (ribose-2'-O) methylase RsmI (COG0313; EC 2.1.1.198): KatS3mg053_4010 (BCX06072.1, 237 aa)
- RimM, 16S rRNA maturation factor RimM (COG0806): KatS3mg053_0318 (BCX02380.1, 169 aa)
- RsuA, 16S rRNA U516 or 23S rRNA U2605 pseudouridylate synthase RsuA (COG1187; EC 5.4.99.19): KatS3mg053_1527 (BCX03589.1, 256 aa), KatS3mg053_3206 (BCX05268.1, 227 aa)
- YbeY, 16S rRNA maturation RNase YbeY (COG0319): KatS3mg053_1480 (BCX03542.1, 181 aa)
Not found in this genome: RsmB (COG0144), RsmC (COG2813), RsmE (COG1385), IMP4 (COG2136), Nop10 (COG2260), Tsr3 (COG2042), GAR1 (COG3277), RlmE (COG0293)
